Chromatin organisation > chromatin structure
Carpinus fangiana, MapMan bin assignment (PLAZA 5.0)

Identifier: 12.1
Parent bin: Chromatin organisation
Child terms with annotated genes: Chromatin organisation > chromatin structure > DNA wrapping (34); Chromatin organisation > chromatin structure > DNA bridging (2); Chromatin organisation > chromatin structure > DNA bending (8); Chromatin organisation > chromatin structure > structure modulation (2)

Chromatin organisation > chromatin structure > DNA wrapping (34):
- Cfa021430
- Cfa010132
- Cfa017413
- Cfa017430
- Cfa001560
- Cfa002602
- Cfa020456
- Cfa002944
- Cfa006521
- Cfa002284
- Cfa011455
- Cfa017886
- Cfa022145
- Cfa001502
- Cfa017887
- Cfa011423
- Cfa003322
- Cfa006352
- Cfa013191
- Cfa011460
- Cfa016407
- Cfa021683
- Cfa001501
- Cfa011461
- Cfa006618
- Cfa009713
- Cfa002312
- Cfa009715
- Cfa021939
- Cfa001775
- Cfa006069
- Cfa025523
- Cfa011469
- Cfa017412

Chromatin organisation > chromatin structure > DNA bridging (2):
- Cfa006955
- Cfa005853

Chromatin organisation > chromatin structure > DNA bending (8):
Cfa014913 Cfa007076 Cfa014019 Cfa012835 Cfa001327 Cfa014412 Cfa016960 Cfa018677

Chromatin organisation > chromatin structure > structure modulation (2):
- Cfa020198
- Cfa018762
